biotin biosynthesis I in Vibrio splendidus
Subsystem of Vibrio_splendidus_S43_bc38__testmultiplegenomes_RAST_fbamodel_SEED_model (TheMEMOLab/SalmonMicrobialGenomeAtlas_SMGA), a genome-scale metabolic model of Vibrio splendidus. It holds 8 reactions and 11 genes.
The model file names no subsystems; reactions are grouped by the subsystem or pathway that their identifiers have in BiGG, VMH, KEGG or MetaCyc, so a group may be only a fragment of its pathway.

1. 3 oxo glutaryl acp methyl ester synthase (rxn47768_c0)
   Malonyl-acyl-carrierprotein- + Malonyl-acp-methyl-ester <=> CO2 + ACP + 3-Ketoglutaryl-ACP-methyl-ester  (cytosol_0)
   Genes: Vibrio_splendidus_S43_bc38__testmultiplegenomes.RAST.CDS.900 or Vibrio_splendidus_S43_bc38__testmultiplegenomes.RAST.CDS.2497 or Vibrio_splendidus_S43_bc38__testmultiplegenomes.RAST.CDS.1025 or Vibrio_splendidus_S43_bc38__testmultiplegenomes.RAST.CDS.2494 or Vibrio_splendidus_S43_bc38__testmultiplegenomes.RAST.CDS.2481

2. 3-oxo-glutaryl-[acp] methyl ester reductase (rxn21857_c0), EC 1.1.1.100
   NADPH + H+ + 3-Ketoglutaryl-ACP-methyl-ester <=> NADP + 3-Hydroxyglutaryl-ACP-methyl-ester  (cytosol_0)
   Genes: Vibrio_splendidus_S43_bc38__testmultiplegenomes.RAST.CDS.2496 or Vibrio_splendidus_S43_bc38__testmultiplegenomes.RAST.CDS.1023

3. RXN-11477 (rxn21858_c0), EC 4.2.1.59
   3-Hydroxyglutaryl-ACP-methyl-ester => H2O + Enoylglutaryl-ACP-methyl-esters  (cytosol_0)
   Genes: Vibrio_splendidus_S43_bc38__testmultiplegenomes.RAST.CDS.737

4. RXN-11478 (rxn21859_c0), EC 1.3.1.10
   NADPH + H+ + Enoylglutaryl-ACP-methyl-esters <=> NADP + Glutaryl-ACP-methyl-esters  (cytosol_0)
   Genes: Vibrio_splendidus_S43_bc38__testmultiplegenomes.RAST.CDS.2007 or Vibrio_splendidus_S43_bc38__testmultiplegenomes.RAST.CDS.3435

5. RXN-11479 (rxn21860_c0), EC 2.3.1.41
   Malonyl-acyl-carrierprotein- + Glutaryl-ACP-methyl-esters => CO2 + ACP + 3-Ketopimeloyl-ACP-methyl-esters  (cytosol_0)
   Genes: Vibrio_splendidus_S43_bc38__testmultiplegenomes.RAST.CDS.900 or Vibrio_splendidus_S43_bc38__testmultiplegenomes.RAST.CDS.2494 or Vibrio_splendidus_S43_bc38__testmultiplegenomes.RAST.CDS.2481 or Vibrio_splendidus_S43_bc38__testmultiplegenomes.RAST.CDS.2497

6. 3-oxo-pimeloyl-[acp] methyl ester reductase (rxn21861_c0), EC 1.1.1.100
   NADPH + H+ + 3-Ketopimeloyl-ACP-methyl-esters <=> NADP + 3-hydroxypimeloyl-ACP-methyl-esters  (cytosol_0)
   Genes: Vibrio_splendidus_S43_bc38__testmultiplegenomes.RAST.CDS.2496 or Vibrio_splendidus_S43_bc38__testmultiplegenomes.RAST.CDS.1023

7. RXN-11481 (rxn21862_c0), EC 4.2.1.59
   3-hydroxypimeloyl-ACP-methyl-esters => H2O + Enoylpimeloyl-ACP-methyl-esters  (cytosol_0)
   Genes: Vibrio_splendidus_S43_bc38__testmultiplegenomes.RAST.CDS.737

8. biotin synthase (rxn17731_c0), EC 2.8.1.6
   2 S-Adenosyl-L-methionine + L-Cysteine + Dethiobiotin => L-Alanine + 2 L-Methionine + BIOT + 2 5'-Deoxyadenosine  (cytosol_0)
   Genes: Vibrio_splendidus_S43_bc38__testmultiplegenomes.RAST.CDS.2167

Genes: Vibrio_splendidus_S43_bc38__testmultiplegenomes.RAST.CDS.2496, Vibrio_splendidus_S43_bc38__testmultiplegenomes.RAST.CDS.1023, Vibrio_splendidus_S43_bc38__testmultiplegenomes.RAST.CDS.737, Vibrio_splendidus_S43_bc38__testmultiplegenomes.RAST.CDS.2007, Vibrio_splendidus_S43_bc38__testmultiplegenomes.RAST.CDS.3435, Vibrio_splendidus_S43_bc38__testmultiplegenomes.RAST.CDS.900, Vibrio_splendidus_S43_bc38__testmultiplegenomes.RAST.CDS.2497, Vibrio_splendidus_S43_bc38__testmultiplegenomes.RAST.CDS.1025, Vibrio_splendidus_S43_bc38__testmultiplegenomes.RAST.CDS.2494, Vibrio_splendidus_S43_bc38__testmultiplegenomes.RAST.CDS.2481, Vibrio_splendidus_S43_bc38__testmultiplegenomes.RAST.CDS.2167